Novobiocin biosynthesis - Bradyrhizobium symbiodeficiens
KEGG pathway bsym00401
Organism: Bradyrhizobium symbiodeficiens (Prokaryotes > Bacteria > Alphaproteobacteria > Bradyrhizobium)
Genes are placed on KEGG's reference pathway by orthology. The organism may not use every step.
Class: Metabolism > Biosynthesis of other secondary metabolites

Reactions:
- L-Tyrosine <=> 3-(4-Hydroxyphenyl)pyruvate. L-Tyrosine + 2-Oxoglutarate <=> 3-(4-Hydroxyphenyl)pyruvate + L-Glutamate (R00734, EC 2.6.1.1, 2.6.1.9). Catalysed by aspartate aminotransferase: CIT39_02765; histidinol-phosphate aminotransferase: hisC (CIT39_01255).
- Prephenate => 3-(4-Hydroxyphenyl)pyruvate. Prephenate + NAD+ <=> 3-(4-Hydroxyphenyl)pyruvate + CO2 + NADH + H+ (R01728, EC 1.3.1.12). Catalysed by cyclohexadieny/prephenate dehydrogenase: CIT39_01250.
